D-Amino acid metabolism - Phasianus colchicus (Ring-necked pheasant)
KEGG pathway pcoc00470
Organism: Phasianus colchicus (Ring-necked pheasant) (Eukaryotes > Animals > Birds > Galliformes)
Projected from a reference pathway through KEGG orthologs, so not all of it need apply to this organism.
Class: Metabolism > Metabolism of other amino acids

Reactions
* cis-4-Hydroxy-D-proline => 1-Pyrroline-4-hydroxy-2-carboxylate. cis-4-Hydroxy-D-proline + Oxygen <=> 1-Pyrroline-4-hydroxy-2-carboxylate + Hydrogen peroxide (R04221, EC 1.4.3.3). Catalysed by D-amino-acid oxidase: DAO (116228552).
* D-Ornithine => 5-Amino-2-oxopentanoic acid. D-Ornithine + H2O + Oxygen <=> 5-Amino-2-oxopentanoic acid + Ammonia + Hydrogen peroxide (R02457, EC 1.4.3.3). Catalysed by D-amino-acid oxidase: DAO.
* D-Arginine => 5-Guanidino-2-oxopentanoate. D-Arginine + H2O + Oxygen <=> 5-Guanidino-2-oxopentanoate + Ammonia + Hydrogen peroxide (R02923, EC 1.4.3.3). Catalysed by D-amino-acid oxidase: DAO.
* D-Aspartate => Oxaloacetate. D-Aspartate + H2O + Oxygen <=> Oxaloacetate + Ammonia + Hydrogen peroxide (R00359, EC 1.4.3.1). Catalysed by D-aspartate oxidase: DDO (116240694).
* D-Glutamine => D-Glutamate. D-Glutamine + H2O <=> D-Glutamate + Ammonia (R01579, EC 3.5.1.2). Catalysed by glutaminase: GLS (116235963).
* D-Glutamate => 5-Oxo-D-proline. D-Glutamate <=> 5-Oxo-D-proline + H2O (R01583, EC 4.2.1.48). Catalysed by D-glutamate cyclase: DGLUCY (116228912).
* L-Serine <=> D-Serine (R00589, EC 5.1.1.18). Catalysed by serine racemase: SRR (116228072).
* D-Serine <=> Pyruvate. D-Serine <=> Pyruvate + Ammonia (R00221, EC 4.3.1.18). Catalysed by D-serine ammonia-lyase: 116238297.
* D-Proline => 1-Pyrroline-2-carboxylate. D-Proline + Oxygen <=> 1-Pyrroline-2-carboxylate + Hydrogen peroxide (R02894, EC 1.4.3.3). Catalysed by D-amino-acid oxidase: DAO.
